Heparan sulfate biosynthesis in Calyptomena viridis

Class: Glycan metabolism. Proteins placed by automatic annotation (unreviewed entries).

Member: [heparan sulfate]-glucosamine N-sulfotransferase (EC 2.8.2.8). Genes: Ndst1 (CALVIR_R02878, A0A851CRS6)
  alpha-D-glucosaminyl-[heparan sulfate](n) + 3'-phosphoadenylyl sulfate = N-sulfo-alpha-D-glucosaminyl-[heparan sulfate](n) + adenosine 3',5'-bisphosphate + 2 H(+) [RHEA:21980]
Member: protein xylosyltransferase (EC 2.4.2.26). Genes: Xylt2 (CALVIR_R12585, A0A851CQJ8), Xylt1 (CALVIR_R06751, A0A851CSP1)
  L-seryl-[protein] + UDP-alpha-D-xylose = 3-O-(beta-D-xylosyl)-L-seryl-[protein] + UDP + H(+) [RHEA:50192]
Other members. Genes: Ndst2 (CALVIR_R04874, A0A851CC85), Ndst4 (CALVIR_R11383, A0A851CZE7)
